# RNA degradation - Bacillus cabrialesii
KEGG pathway bcab03018
Organism: Bacillus cabrialesii (Prokaryotes > Bacteria > Bacilli > Bacillus)
Genes are placed on KEGG's reference pathway by orthology. The organism may not use every step.
Class: Genetic Information Processing > Folding, sorting and degradation

The correct processing, quality control and turnover of cellular RNA molecules are critical to many aspects in the expression of genetic information. In eukaryotes, two major pathways of mRNA decay exist and both pathways are initiated by poly(A) shortening of the mRNA. In the 5' to 3' pathway, this is followed by decapping which then permits the 5' to 3' exonucleolytic degradation of transcripts. In the 3' to 5' pathway, the exosome, a large multisubunit complex, plays a key role. The exosome exists in archaeal cells, too. In bacteria, endoribonuclease E, a key enzyme involved in RNA decay and processing, organizes a protein complex called degradosome. RNase E or R interacts with the phosphate-dependent exoribonuclease polynucleotide phosphorylase, DEAD-box helicases, and additional factors in the RNA-degrading complex.

## Genes
  eno (EFK13_17400): phosphopyruvate hydratase [K01689; EC 4.2.1.11]
  pnp (EFK13_09175): polyribonucleotide nucleotidyltransferase [K00962; EC 2.7.7.8]
  rnr (EFK13_17285): ribonuclease R [K12573; EC 3.1.13.1]
  cshA (EFK13_02760): ATP-dependent RNA helicase CshA [K05592; EC 5.6.2.7]
  dbpA (EFK13_20125): ATP-dependent RNA helicase DbpA [K05592; EC 5.6.2.7]
  EFK13_06680: RecQ family ATP-dependent DNA helicase [K03654; EC 5.6.2.4]
  recQ (EFK13_10655): DNA helicase RecQ [K03654; EC 5.6.2.4]
  EFK13_11685: ATP-dependent DNA helicase [K03654; EC 5.6.2.4]
  rho (EFK13_19080): transcription termination factor Rho [K03628]
  rny (EFK13_09300): ribonuclease Y [K18682; EC 3.1.-.-]
  rnjA (EFK13_08065): ribonuclease J1 [K12574; EC 3.1.-.-]
  rnjB (EFK13_09220): ribonuclease J2 [K12574; EC 3.1.-.-]
  pfkA (EFK13_14845): 6-phosphofructokinase [K00850; EC 2.7.1.11]
  dnaK (EFK13_12950): molecular chaperone DnaK [K04043]
  groL (EFK13_03570): chaperonin GroEL [K04077; EC 5.6.1.7]
  hfq (EFK13_09515): RNA chaperone Hfq [K03666]
